7,8-dihydroneopterin triphosphate biosynthesis in Aspergillus eucalypticola CBS 122712

Class: Cofactor biosynthesis. Proteins placed by automatic annotation (unreviewed entries).

Other members. Genes: BO83DRAFT_377811 (A0A317VNX0)
